Coenzyme metabolism > FMN/FAD biosynthesis > FAD synthetase (RibF)
Avicennia marina, MapMan bin assignment (PLAZA 5.0)

Identifier: 7.10.11
Parent bin: Coenzyme metabolism > FMN/FAD biosynthesis

Genes assigned to this bin (2):
- MSTRG.428
- MSTRG.8091
